Pathway: Arginine biosynthesis - Opisthorchis viverrini (Southeast Asian liver fluke)
KEGG pathway ovi00220
Organism: Opisthorchis viverrini (Southeast Asian liver fluke) (Eukaryotes > Animals > other Protostomes > Flatworms)
Derived from the reference map by orthology, which does not show that the pathway is active here.
Class: Metabolism > Amino acid metabolism

## Reactions
* Ammonia => L-Glutamine. ATP + L-Glutamate + Ammonia <=> ADP + Orthophosphate + L-Glutamine (R00253, EC 6.3.1.2). Catalysed by glutamine synthetase: T265_09670, T265_09671.
* N-Acetylornithine => L-Ornithine. N-Acetylornithine + H2O <=> Acetate + L-Ornithine (R00669, EC 3.5.1.14). Catalysed by aminoacylase: T265_08174, T265_14495.
* L-Arginine => L-Ornithine + Urea. L-Arginine + H2O <=> L-Ornithine + Urea (R00551, EC 3.5.3.1). Catalysed by arginase: T265_11381, T265_11382.
* L-Glutamate <=> Ammonia. L-Glutamate + NAD+ + H2O <=> 2-Oxoglutarate + Ammonia + NADH + H+ (R00243, EC 1.4.1.3). Catalysed by glutamate dehydrogenase (NAD(P)+): T265_01567.
* L-Glutamate <=> Ammonia. L-Glutamate + NADP+ + H2O <=> 2-Oxoglutarate + Ammonia + NADPH + H+ (R00248, EC 1.4.1.3). Catalysed by glutamate dehydrogenase (NAD(P)+): T265_01567.
* 2-Oxoglutarate => L-Glutamate. L-Alanine + 2-Oxoglutarate <=> Pyruvate + L-Glutamate (R00258, EC 2.6.1.2). Catalysed by alanine transaminase: T265_00993, T265_10908.
* 2-Oxoglutarate => L-Glutamate. L-Aspartate + 2-Oxoglutarate <=> Oxaloacetate + L-Glutamate (R00355, EC 2.6.1.1). Catalysed by aspartate aminotransferase, cytoplasmic: T265_01360.

## Compounds on the reference map, across all species
CO2; Ammonia; L-Glutamate; 2-Oxoglutarate; L-Aspartate; L-Arginine; L-Glutamine; L-Ornithine; Urea; Fumarate; Carbamoyl phosphate; L-Citrulline; N-Acetylornithine; N-Acetyl-L-glutamate; Urea-1-carboxylate; N-Acetyl-L-glutamate 5-semialdehyde; N-(L-Arginino)succinate; N-Acetyl-L-glutamate 5-phosphate; N-Acetyl-L-citrulline; LysW-L-glutamate; LysW-L-glutamyl 5-phosphate; LysW-L-glutamate 5-semialdehyde; LysW-L-ornithine

## Related pathways
* Citrate cycle (TCA cycle); Pyrimidine metabolism; Alanine, aspartate and glutamate metabolism; Arginine and proline metabolism; Nitrogen metabolism
